AGORA2 Mesorhizobium loti NZP2037: ROS detoxification
Organism: Mesorhizobium loti NZP2037
3 reactions and 4 genes.
Reactions are grouped by the subsystem they have in other AGORA2 strains.

reaction | equation | compartment | EC | gene rule | PMID
SPODM: Superoxide Dismutase | 2 H+ + 2 superoxide → Hydrogen peroxide + O2 | cytoplasm | 1.15.1.1 | A9174_RS27850 | -
THIORDXi: hydrogen peroxide reductase (thioredoxin) | Hydrogen peroxide + Reduced thioredoxin → 2 H2O + Oxidized thioredoxin | cytoplasm | 1.11.1.7 | A9174_RS08425 | -
r0010: Hydrogen-Peroxide:Hydrogen-Peroxide Oxidoreductase Ec:1.11.1.6 | 2 Hydrogen peroxide → 2 H2O + O2 | cytoplasm | 1.11.1.6 | A9174_RS16405 or A9174_RS14485 | -

Genes: A9174_RS27850, A9174_RS08425, A9174_RS16405, A9174_RS14485